Organism: Mus musculus (translated from human by orthology)

Regulation collected from pathway and interaction resources:
- Esr1 (Estrogen receptor) regulates transcription of [this gene product] [HTRIdb; PMID 18414489]
- Binding partners, no direction known: Immt [HPRD, SPIKE; PMID 16169070, 16713569]

Target: Armcx3
Identifier: Q8BHS6
Protein name: Armadillo repeat-containing X-linked protein 3